One subsystem of AGORA2 Enterobacter cloacae GGT036, a genome-scale metabolic model of Enterobacter cloacae GGT036, version 2.01: 12 reactions and 5 genes.

1. Cobinamide adenyltransferase, EC 2.5.1.17
   ATP + Cobinamide + H+ ⇌ Adenosyl cobinamide + triphosphate(5-)  (cytosol)
   Genes: Enterobacter_cloacae_GGT036__.RAST.CDS.2500

2. Adenosyl cobinamide kinase, EC 2.7.1.156
   Adenosyl cobinamide + ATP → Adenosyl cobinamide phosphate + ADP + H+  (cytosol)

3. Adenosyl cobinamide phosphate guanyltransferase, EC 2.7.1.156
   Adenosyl cobinamide phosphate + GTP + H+ → Adenosine-GDP-cobinamide + Diphosphate  (cytosol)

4. Adenosylcobalamin 5-phosphate synthase, EC 3.1.3.73
   Adenosine-GDP-cobinamide + N1-(alpha-D-ribosyl)-5,6-dimethylbenzimidazole → Adenosylcobalamin + GMP + H+  (cytosol)

5. Oxygen Independent coproporphyrinogen-III oxidase, EC 1.3.99.22
   2 S-Adenosyl-L-methionine + Coproporphyrinogen III → 2 CO2 + 2 5-Deoxyadenosine + 2 L-methionine + Protoporphyrinogen IX  (cytosol)
   Genes: Enterobacter_cloacae_GGT036__.RAST.CDS.4513

6. protoporphyrinogen oxidase (anaerobic), EC 1.3.3.4
   3 Fumarate + Protoporphyrinogen IX → Protoporphyrin + 3 Succinate  (cytosol)
   Genes: Enterobacter_cloacae_GGT036__.RAST.CDS.4348

7. cob(I)yrinic acid a,c-diamide adenosyltransferase, EC 2.5.1.17
   ATP + Cob(I)yrinate a,c diamide + H+ → Adenosyl cobyrinate diamide + triphosphate(5-)  (cytosol)
   Genes: Enterobacter_cloacae_GGT036__.RAST.CDS.2500

8. alpha-ribazole 5-phosphate phosphatase, EC 3.1.3.-
   N1-(5-Phospho-alpha-D-ribosyl)-5,6-dimethylbenzimidazole + H2O → phosphate + N1-(alpha-D-ribosyl)-5,6-dimethylbenzimidazole  (cytosol)

9. S adenosyl L methionine uroporphyrinogen III C methyltransferase
   S-Adenosyl-L-methionine + Uroporphyrinogen III ⇌ S-Adenosyl-L-homocysteine + H+ + Precorrin 1  (cytosol)
   Genes: Enterobacter_cloacae_GGT036__.RAST.CDS.4210 or Enterobacter_cloacae_GGT036__.RAST.CDS.3611

10. S adenosyl L methionine precorrin 1 C methyltransferase
   S-Adenosyl-L-methionine + Precorrin 1 ⇌ S-Adenosyl-L-homocysteine + dihydrosirohydrochlorin  (cytosol)
   Genes: Enterobacter_cloacae_GGT036__.RAST.CDS.3611 or Enterobacter_cloacae_GGT036__.RAST.CDS.4210

11. sirohydrochlorin dehydrogenase (NAD), EC 1.3.1.76, 2.1.1.107
   dihydrosirohydrochlorin + NAD+ → H+ + NADH + sirohydrochlorin  (cytosol)

12. sirohydrochlorin ferrochelatase, EC 2.1.1.107, 1.3.1.76, 4.99.1.4
   Fe2+ + sirohydrochlorin → 3 H+ + Siroheme  (cytosol)
   Genes: Enterobacter_cloacae_GGT036__.RAST.CDS.4210 or Enterobacter_cloacae_GGT036__.RAST.CDS.3611

Genes: Enterobacter_cloacae_GGT036__.RAST.CDS.2500, Enterobacter_cloacae_GGT036__.RAST.CDS.4513, Enterobacter_cloacae_GGT036__.RAST.CDS.3611, Enterobacter_cloacae_GGT036__.RAST.CDS.4210, Enterobacter_cloacae_GGT036__.RAST.CDS.4348

Subsystem: Vitamin B12 metabolism